Organism: Palleronia LCG004, genome GCF_032931615.1 (Alphaproteobacteria); 4 of 11 orthologous groups of one pathway present.

- ThiD, Hydroxymethylpyrimidine/phosphomethylpyrimidine kinase (COG0351; EC 2.7.1.49;EC 2.7.4.7): RVY76_RS15935 (WP_317376882.1, 268 aa)
- ThiE, Thiamine monophosphate synthase (COG0352; EC 2.5.1.3): RVY76_RS04185 (WP_317376056.1, 205 aa), RVY76_RS15930 (WP_317376881.1, 204 aa)
- ThiM, Hydroxyethylthiazole kinase (COG2145; EC 2.7.1.50): RVY76_RS15925 (WP_317376880.1, 263 aa)
- ThiN, Thiamine pyrophosphokinase (COG1564; EC 2.7.6.2): RVY76_RS11490 (WP_317374165.1, 230 aa)
Not found in this genome: ThiC (COG0422), ThiS (COG2104), ThiI (COG0301), ThiG (COG2022), ThiH (COG1060), ThiL (COG0611), ThiR (COG1992)

Pathway or system: Thiamine biosynthesis.
